Organism: Plasmodium gonderi. Proteins placed by automatic annotation (unreviewed entries).

Member: very-long-chain (3R)-3-hydroxyacyl-CoA dehydratase (EC 4.2.1.134). Genes: PGO_122470 (A0A1Y1JJ38)
  a very-long-chain (3R)-3-hydroxyacyl-CoA = a very-long-chain (2E)-enoyl-CoA + H2O [RHEA:45812]

Pathway: fatty acid biosynthesis (lipid metabolism) in Plasmodium gonderi.
